One subsystem of EMBL GEMs Solirubrobacter soli DSM 22325, a genome-scale metabolic model of Solirubrobacter soli DSM 22325: 8 reactions and 8 genes.
The model file names no subsystems; reactions are grouped by the subsystem or pathway that their identifiers have in BiGG, VMH, KEGG or MetaCyc, so a group may be only a fragment of its pathway.

- Allantoin + H2O → Allantoate + H+ in the cytosol. Allantoinase (EC 3.5.2.5), encoded by WP_028066209.1 or WP_028066657.1.
- ATP + CO2 + Ammonium ⇌ ADP + Carbamoyl phosphate + 2 H+ in the cytosol. Carbamate kinase (EC 2.7.2.2), encoded by WP_028063315.1.
- CO2 + 5,10-Methylenetetrahydrofolate + Nicotinamide adenine dinucleotide - reduced + Ammonium → Glycine + Nicotinamide adenine dinucleotide + 5,6,7,8-Tetrahydrofolate in the cytosol. GLYCL 2 (EC 2.1.2.10), encoded by WP_028063336.1.
- Nicotinamide adenine dinucleotide - reduced + 2 Nitric oxide + 2 O2 → H+ + Nicotinamide adenine dinucleotide + 2 Nitrate in the cytosol. Nitric oxide dioxygenase (EC 1.14.12.17), encoded by WP_028063790.1 or WP_028066594.1.
- 2 H+ + Nitrate + 2 Reduced ferredoxin → H2O + Nitrite + 2 Oxidized ferredoxin in the cytosol. Ferredoxin-nitrate reductase (EC 1.7.7.2), encoded by WP_084286386.1.
- 8 H+ + Nitrite + 6 Reduced ferredoxin → 2 H2O + Ammonium + 6 Oxidized ferredoxin in the cytosol. Ferredoxin-Nitrite Reductase (EC 1.7.7.1), encoded by WP_053227186.1.
- Nicotinamide adenine dinucleotide phosphate - reduced + 2 Nitric oxide + 2 O2 → H+ + Nicotinamide adenine dinucleotide phosphate + 2 Nitrate in the cytosol. Nitric oxide dioxygenase (EC 1.14.12.17), encoded by WP_028063790.1 or WP_028066594.1.
- 2 H+ + H2O + (-)-Ureidoglycolate → CO2 + Glyoxylate + 2 Ammonium in the cytosol. Ureidoglycolate hydrolase (EC 3.5.3.19), no gene assigned.

Subsystem: Nitrogen metabolism